Organism: Zostera marina
Source: MapMan bin assignment (PLAZA 5.0)

Genes assigned to this bin (1):
- Zosma03g27870

MapMan bin: Carbohydrate metabolism > sucrose metabolism > biosynthesis > cytosolic UDP-glucose pyrophosphorylase
Identifier: 3.1.2.6
Parent bin: Carbohydrate metabolism > sucrose metabolism > biosynthesis
